L-methionine biosynthesis via de novo pathway in Sphingomonas yantingensis

Class: Amino-acid biosynthesis. Proteins placed by automatic annotation (unreviewed entries).

Sub-pathway: L-homocysteine from O-succinyl-L-homoserine
Step 1 of 1. Genes: metZ (FHR19_002867, A0A7W9ASC6)
  O-succinyl-L-homoserine + hydrogen sulfide = L-homocysteine + succinate [RHEA:27826]

Sub-pathway: L-homoserine from L-aspartate
Step 1 of 3: aspartate kinase (EC 2.7.2.4). Genes: FHR19_002243 (A0A7W9AQU8)
  L-aspartate + ATP = 4-phospho-L-aspartate + ADP [RHEA:23776]
Step 2 of 3: aspartate-semialdehyde dehydrogenase (EC 1.2.1.11). Genes: asd (FHR19_002918, A0A7W9EIU4)
  L-aspartate 4-semialdehyde + phosphate + NADP(+) = 4-phospho-L-aspartate + NADPH + H(+) [RHEA:24284]

Sub-pathway: O-acetyl-L-homoserine from L-homoserine
Step 1 of 1: homoserine O-acetyltransferase (EC 2.3.1.31). Genes: metXA (FHR19_000709, A0A7W9ANC4)
  L-homoserine + acetyl-CoA = O-acetyl-L-homoserine + CoA [RHEA:13701]

Not placed at a step:
Other members. Genes: FHR19_000359 (A0A7W9EGK8)
